L-histidine degradation into L-glutamate in Tenacibaculum holothuriorum

Class: Amino-acid degradation. Proteins placed by automatic annotation (unreviewed entries).

Sub-pathway: N-formimidoyl-L-glutamate from L-histidine
Step 1 of 3: histidine ammonia-lyase (EC 4.3.1.3). Genes: WH52_12525 (A0A1Y2PBW7)
  L-histidine = trans-urocanate + NH4(+) [RHEA:21232]
Step 2 of 3: urocanate hydratase (EC 4.2.1.49). Genes: WH52_12530 (A0A1Y2PC78)
  4-imidazolone-5-propanoate = trans-urocanate + H2O [RHEA:13101]
Step 3 of 3: imidazolonepropionase (EC 3.5.2.7). Genes: hutI (WH52_10285, A0A1Y2PBG2)
  4-imidazolone-5-propanoate + H2O = N-formimidoyl-L-glutamate [RHEA:23660]
